Organism: Oropetium thomaeum
Source: MapMan bin assignment (PLAZA 5.0)

Genes assigned to this bin (1):
- Ot_Chr3_g07006

MapMan bin: Phytohormone action > abscisic acid > biosynthesis > neoxanthin synthase (ABA4)
Identifier: 11.1.1.2
Parent bin: Phytohormone action > abscisic acid > biosynthesis
